TRNA-queuosine biosynthesis in Arthrobacter livingstonensis

Class: tRNA modification. Proteins placed by automatic annotation (unreviewed entries).

Member: tRNA-guanosine(34) preQ1 transglycosylase (EC 2.4.2.29). Genes: tgt (CVV68_00850, A0A2V5LDA3)
  7-aminomethyl-7-carbaguanine + guanosine(34) in tRNA = 7-aminomethyl-7-carbaguanosine(34) in tRNA + guanine [RHEA:24104]
